Pinobanksin biosynthesis

Organism: Citrullus lanatus
Source: Plant Reactome R-CLA-1119513; GO: flavonoid biosynthetic process (GO:0009813)

Inferred computationally, by protein orthology, from the curated rice pathway; names of forms and residue numbers follow that pathway's proteins.

Parent pathway: Secondary metabolism

Steps in order:

Step 1: malonyl-CoA+(E)-cinnamoyl-CoA->pinocembrin chalcone+coenzyme A+CO2
Inputs: 3 Mal-CoA + (E)-cinnamoyl-CoA
Outputs: pinocembrin chalcone + 3 CO2 + 4 CoA-SH
Takes place in: cytosol
Catalysed by: Homologues of chalcone synthase (LOC_OS07G11440.1), acyltransferase activity (EC 2.3)
Where:
  Mal-CoA = malonyl-CoA(5-)
  CoA-SH = coenzyme A(4-)
  Homologues of chalcone synthase (LOC_OS07G11440.1) = any of Cla002945, Cla000287
Followed by: step 2

Step 2: pinocembrin chalcone->(2S)-pinocembrin
Inputs: pinocembrin chalcone
Outputs: (2S)-pinocembrin
Takes place in: cytosol
Catalysed by: Cla023295, chalcone isomerase activity (EC 5.5.1.6)

Members (3): Cla000287, Cla002945, Cla023295